FAD biosynthesis in Anaerotignum neopropionicum

Class: Cofactor biosynthesis. Proteins placed by automatic annotation (unreviewed entries).

Sub-pathway: FAD from FMN
Step 1 of 1: FAD synthase (EC 2.7.7.2); riboflavin kinase (EC 2.7.1.26). Genes: ribF (CLNEO_19520, A0A136WDE4)
  FMN + ATP + H(+) = FAD + diphosphate [RHEA:17237]
  riboflavin + ATP = FMN + ADP + H(+) [RHEA:14357]
